Phytohormone action > strigolactone > biosynthesis > carotenoid cleavage dioxygenase (CCD8)
Glycine max, MapMan bin assignment (MapMan store resource 533)

Identifier: 11.9.1.3
Parent bin: Phytohormone action > strigolactone > biosynthesis

Genes assigned to this bin (2):
- LOC100814148 (carotenoid cleavage dioxygenase 8 homolog B, chloroplastic)
- CCD8 (carotenoid cleavage dioxygenase)
